Organism: Legionella norrlandica. Proteins placed by automatic annotation (unreviewed entries).

Sub-pathway: protoheme from protoporphyrin-IX
Step 1 of 1: protoporphyrin ferrochelatase (EC 4.98.1.1); coproporphyrin ferrochelatase (EC 4.99.1.9). Genes: hemH (EP47_01475, A0A0A2SM69)
  heme b + 2 H(+) = protoporphyrin IX + Fe(2+) [RHEA:22584]
  Fe-coproporphyrin III + 2 H(+) = coproporphyrin III + Fe(2+) [RHEA:49572]

Not placed at a step:
Other members. Genes: EP47_06290 (A0A0A2SRQ1)

Pathway: protoheme biosynthesis (porphyrin-containing compound metabolism) in Legionella norrlandica.
